Organism: Vitis vinifera
Source: PlantRegMap (part 2 of 2)
Method: promoter scan with the factor's binding motif, no further support

Genes with the motif in their promoter, continued:
GSVIVG01032796001, GSVIVG01035292001, GSVIVG01015626001, GSVIVG01035304001, GSVIVG01004789001, GSVIVG01030413001, GSVIVG01008264001, GSVIVG01034241001, GSVIVG01034671001, GSVIVG01025923001, GSVIVG01013561001, GSVIVG01021394001, GSVIVG01024582001, GSVIVG01033003001, GSVIVG01025527001, GSVIVG01034427001, GSVIVG01030275001, GSVIVG01007847001, GSVIVG01019407001, GSVIVG01031680001, GSVIVG01015139001, GSVIVG01019000001, GSVIVG01017291001, GSVIVG01001769001, GSVIVG01009384001,
GSVIVG01003624001, GSVIVG01027394001, GSVIVG01015590001, GSVIVG01011100001, GSVIVG01035316001, GSVIVG01008843001, GSVIVG01015292001, GSVIVG01022209001, GSVIVG01027742001, GSVIVG01036761001, GSVIVG01004585001, GSVIVG01017099001, GSVIVG01022072001, GSVIVG01036941001, GSVIVG01011963001, GSVIVG01031035001, GSVIVG01016492001, GSVIVG01016666001, GSVIVG01003776001, GSVIVG01035049001, GSVIVG01024179001, GSVIVG01019980001, GSVIVG01001658001, GSVIVG01017727001, GSVIVG01009640001,
GSVIVG01009712001, GSVIVG01027197001, GSVIVG01003551001, GSVIVG01000448001, GSVIVG01003677001, GSVIVG01004706001, GSVIVG01015181001, GSVIVG01033112001, GSVIVG01014403001, GSVIVG01022591001, GSVIVG01009199001, GSVIVG01038290001, GSVIVG01018462001, GSVIVG01009687001, GSVIVG01030903001, GSVIVG01009232001, GSVIVG01036228001, GSVIVG01001847001, GSVIVG01027436001, GSVIVG01033944001, GSVIVG01014762001, GSVIVG01003781001, GSVIVG01027655001, GSVIVG01024587001, GSVIVG01014245001,
GSVIVG01025288001, GSVIVG01008631001, GSVIVG01031163001, GSVIVG01035563001, GSVIVG01029206001, GSVIVG01009926001, GSVIVG01037229001, GSVIVG01013107001, GSVIVG01011125001, GSVIVG01004939001, GSVIVG01010764001, GSVIVG01027620001, GSVIVG01011546001, GSVIVG01025848001, GSVIVG01013340001, GSVIVG01029035001, GSVIVG01000516001, GSVIVG01000041001, GSVIVG01002020001, GSVIVG01021015001, GSVIVG01016660001, GSVIVG01026927001, GSVIVG01018783001, GSVIVG01014969001, GSVIVG01019030001,
GSVIVG01031452001, GSVIVG01000237001, GSVIVG01018992001, GSVIVG01005028001, GSVIVG01009177001, GSVIVG01015544001, GSVIVG01036177001, GSVIVG01007116001, GSVIVG01024120001, GSVIVG01007119001, GSVIVG01026050001, GSVIVG01018724001, GSVIVG01013839001, GSVIVG01029271001, GSVIVG01017167001, GSVIVG01009554001, GSVIVG01016123001, GSVIVG01035559001, GSVIVG01023327001, GSVIVG01030992001, GSVIVG01018464001, GSVIVG01033194001, GSVIVG01018773001, GSVIVG01023102001, GSVIVG01013987001,
GSVIVG01015772001, GSVIVG01019149001, GSVIVG01017862001, GSVIVG01012723001, GSVIVG01007781001, GSVIVG01013993001, GSVIVG01017929001, GSVIVG01019491001, GSVIVG01022598001, GSVIVG01020570001, GSVIVG01011459001, GSVIVG01035432001, GSVIVG01016903001, GSVIVG01032845001, GSVIVG01035393001, GSVIVG01026459001, GSVIVG01006682001, GSVIVG01018030001, GSVIVG01036825001, GSVIVG01023108001, GSVIVG01035587001, GSVIVG01032211001, GSVIVG01016297001, GSVIVG01012805001, GSVIVG01021262001,
GSVIVG01020179001, GSVIVG01013124001, GSVIVG01015162001, GSVIVG01023590001, GSVIVG01012446001, GSVIVG01003322001, GSVIVG01010876001, GSVIVG01023689001, GSVIVG01024173001, GSVIVG01023903001, GSVIVG01009289001, GSVIVG01035514001, GSVIVG01026435001, GSVIVG01025708001, GSVIVG01013363001, GSVIVG01033486001, GSVIVG01024750001, GSVIVG01029967001, GSVIVG01012845001, GSVIVG01017338001, GSVIVG01028256001, GSVIVG01030976001, GSVIVG01017206001, GSVIVG01024722001, GSVIVG01015401001,
GSVIVG01022868001, GSVIVG01012766001, GSVIVG01018950001, GSVIVG01022146001, GSVIVG01006111001, GSVIVG01007826001, GSVIVG01019426001, GSVIVG01026829001, GSVIVG01008807001, GSVIVG01008535001, GSVIVG01017793001, GSVIVG01017342001, GSVIVG01005137001, GSVIVG01002242001, GSVIVG01015466001, GSVIVG01013113001, GSVIVG01027056001, GSVIVG01031919001, GSVIVG01015071001, GSVIVG01020088001, GSVIVG01027046001, GSVIVG01016130001, GSVIVG01035437001, GSVIVG01031467001, GSVIVG01029102001,
GSVIVG01024349001, GSVIVG01028432001, GSVIVG01028196001, GSVIVG01014650001, GSVIVG01032610001, GSVIVG01027270001, GSVIVG01004851001, GSVIVG01003687001, GSVIVG01008797001, GSVIVG01019447001, GSVIVG01026718001, GSVIVG01015867001, GSVIVG01017138001, GSVIVG01033677001, GSVIVG01026449001, GSVIVG01004945001, GSVIVG01005620001, GSVIVG01027770001, GSVIVG01026092001, GSVIVG01019629001, GSVIVG01001158001, GSVIVG01000970001, GSVIVG01008166001, GSVIVG01018306001, GSVIVG01033203001,
GSVIVG01001074001, GSVIVG01020842001, GSVIVG01014548001, GSVIVG01019914001, GSVIVG01015589001, GSVIVG01016697001, GSVIVG01007964001, GSVIVG01003953001, GSVIVG01011349001, GSVIVG01007990001, GSVIVG01035201001, GSVIVG01036525001, GSVIVG01025110001, GSVIVG01024281001, GSVIVG01015322001, GSVIVG01020852001, GSVIVG01024788001, GSVIVG01011929001, GSVIVG01033696001, GSVIVG01008603001, GSVIVG01000309001, GSVIVG01032966001, GSVIVG01030434001, GSVIVG01003608001, GSVIVG01006693001,
GSVIVG01027944001, GSVIVG01025322001, GSVIVG01022210001, GSVIVG01001661001, GSVIVG01009677001, GSVIVG01026715001, GSVIVG01026851001, GSVIVG01027359001, GSVIVG01011955001, GSVIVG01035427001, GSVIVG01002259001, GSVIVG01023856001, GSVIVG01021834001, GSVIVG01009186001, GSVIVG01026520001, GSVIVG01015033001, GSVIVG01029151001, GSVIVG01017852001, GSVIVG01004252001, GSVIVG01026403001, GSVIVG01028056001, GSVIVG01014388001, GSVIVG01009943001, GSVIVG01009002001, GSVIVG01019876001,
GSVIVG01025091001, GSVIVG01026078001, GSVIVG01024385001, GSVIVG01031605001, GSVIVG01036602001, GSVIVG01008173001, GSVIVG01016300001, GSVIVG01033464001, GSVIVG01016657001, GSVIVG01018380001, GSVIVG01035803001, GSVIVG01021808001, GSVIVG01016553001, GSVIVG01014675001, GSVIVG01021697001, GSVIVG01012217001, GSVIVG01008852001, GSVIVG01027625001, GSVIVG01021896001, GSVIVG01012853001, GSVIVG01007192001, GSVIVG01023023001, GSVIVG01005373001, GSVIVG01015958001, GSVIVG01025096001,
GSVIVG01018165001, GSVIVG01020352001, GSVIVG01029393001, GSVIVG01016260001, GSVIVG01037887001, GSVIVG01016814001, GSVIVG01034504001, GSVIVG01006044001, GSVIVG01033428001, GSVIVG01034874001, GSVIVG01018574001, GSVIVG01032240001, GSVIVG01032718001, GSVIVG01008609001, GSVIVG01014562001, GSVIVG01038145001, GSVIVG01016617001, GSVIVG01023069001, GSVIVG01033469001, GSVIVG01030046001, GSVIVG01037367001, GSVIVG01011001001, GSVIVG01025570001, GSVIVG01028702001, GSVIVG01021101001,
GSVIVG01016599001, GSVIVG01038583001, GSVIVG01014070001, GSVIVG01037905001, GSVIVG01023972001, GSVIVG01024746001, GSVIVG01024075001, GSVIVG01024907001, GSVIVG01003897001, GSVIVG01036220001, GSVIVG01000917001, GSVIVG01021260001, GSVIVG01024021001, GSVIVG01002271001, GSVIVG01032890001, GSVIVG01028882001, GSVIVG01015164001, GSVIVG01034516001, GSVIVG01038557001, GSVIVG01025574001, GSVIVG01008426001, GSVIVG01033730001, GSVIVG01013125001, GSVIVG01008476001, GSVIVG01015672001,
GSVIVG01008962001, GSVIVG01021083001, GSVIVG01028460001, GSVIVG01020616001, GSVIVG01024503001, GSVIVG01021538001, GSVIVG01032428001, GSVIVG01036442001, GSVIVG01034359001, GSVIVG01026881001, GSVIVG01015278001, GSVIVG01028316001, GSVIVG01038492001, GSVIVG01012661001, GSVIVG01033976001, GSVIVG01023363001, GSVIVG01032395001, GSVIVG01028829001, GSVIVG01021396001, GSVIVG01008796001, GSVIVG01022117001, GSVIVG01023708001, GSVIVG01033828001, GSVIVG01018930001, GSVIVG01037110001,
GSVIVG01003733001, GSVIVG01031221001, GSVIVG01024086001, GSVIVG01006978001, GSVIVG01024341001, GSVIVG01014022001, GSVIVG01028220001, GSVIVG01015546001, GSVIVG01028496001, GSVIVG01015460001, GSVIVG01010510001, GSVIVG01020091001, GSVIVG01018280001, GSVIVG01025868001, GSVIVG01018781001, GSVIVG01016596001, GSVIVG01031320001, GSVIVG01020546001, GSVIVG01027659001, GSVIVG01007446001, GSVIVG01021960001, GSVIVG01021240001, GSVIVG01027627001, GSVIVG01024056001, GSVIVG01009614001,
GSVIVG01034121001, GSVIVG01014343001, GSVIVG01027480001, GSVIVG01037101001, GSVIVG01018838001, GSVIVG01010906001, GSVIVG01005203001, GSVIVG01023272001, GSVIVG01024061001, GSVIVG01025420001, GSVIVG01016767001, GSVIVG01008349001, GSVIVG01027528001, GSVIVG01018012001, GSVIVG01027890001, GSVIVG01030073001, GSVIVG01025128001, GSVIVG01003720001, GSVIVG01000252001, GSVIVG01036640001, GSVIVG01000570001, GSVIVG01009382001, GSVIVG01008547001, GSVIVG01024743001, GSVIVG01024167001,
GSVIVG01026455001, GSVIVG01033286001, GSVIVG01025507001, GSVIVG01011886001, GSVIVG01004898001, GSVIVG01025432001, GSVIVG01016703001, GSVIVG01013178001, GSVIVG01037395001, GSVIVG01007723001, GSVIVG01031737001, GSVIVG01026725001, GSVIVG01012055001, GSVIVG01031841001, GSVIVG01022381001, GSVIVG01034242001, GSVIVG01027166001, GSVIVG01024339001, GSVIVG01009519001, GSVIVG01003666001, GSVIVG01014385001, GSVIVG01007889001, GSVIVG01034203001, GSVIVG01038365001, GSVIVG01021310001,
GSVIVG01023932001, GSVIVG01022284001, GSVIVG01017606001, GSVIVG01011073001, GSVIVG01020548001, GSVIVG01011002001, GSVIVG01003836001, GSVIVG01032752001, GSVIVG01009128001, GSVIVG01008945001, GSVIVG01024812001, GSVIVG01005154001, GSVIVG01032902001, GSVIVG01030118001, GSVIVG01032213001, GSVIVG01001935001, GSVIVG01006794001, GSVIVG01038710001, GSVIVG01022353001, GSVIVG01009728001, GSVIVG01007562001, GSVIVG01010767001, GSVIVG01015488001, GSVIVG01017341001, GSVIVG01006203001,
GSVIVG01011926001, GSVIVG01034628001, GSVIVG01026489001, GSVIVG01025927001, GSVIVG01009951001, GSVIVG01022266001, GSVIVG01012376001, GSVIVG01014694001, GSVIVG01032785001, GSVIVG01032653001, GSVIVG01033970001, GSVIVG01010181001, GSVIVG01011805001, GSVIVG01008201001, GSVIVG01024459001, GSVIVG01013653001, GSVIVG01020839001, GSVIVG01035623001, GSVIVG01003371001, GSVIVG01005714001, GSVIVG01035122001, GSVIVG01036604001, GSVIVG01025492001, GSVIVG01001979001, GSVIVG01018735001,
GSVIVG01028392001, GSVIVG01018982001, GSVIVG01004080001, GSVIVG01038760001, GSVIVG01028985001, GSVIVG01028074001, GSVIVG01019725001, GSVIVG01018314001, GSVIVG01031026001, GSVIVG01013112001, GSVIVG01032078001, GSVIVG01029157001, GSVIVG01023688001, GSVIVG01010694001, GSVIVG01035401001, GSVIVG01026708001, GSVIVG01023859001, GSVIVG01014127001, GSVIVG01029057001, GSVIVG01004962001, GSVIVG01009877001, GSVIVG01010945001, GSVIVG01017147001, GSVIVG01025854001, GSVIVG01029160001,
GSVIVG01012495001, GSVIVG01023068001, GSVIVG01024808001, GSVIVG01015813001, GSVIVG01008756001, GSVIVG01011065001, GSVIVG01031203001, GSVIVG01018495001, GSVIVG01014701001, GSVIVG01018131001, GSVIVG01006786001, GSVIVG01031414001, GSVIVG01024201001, GSVIVG01032703001, GSVIVG01024867001, GSVIVG01020584001, GSVIVG01032065001, GSVIVG01036151001, GSVIVG01031954001, GSVIVG01025064001, GSVIVG01009903001, GSVIVG01008656001, GSVIVG01016667001, GSVIVG01013402001, GSVIVG01027570001,
GSVIVG01030708001, GSVIVG01013362001, GSVIVG01022496001, GSVIVG01027899001, GSVIVG01001198001, GSVIVG01022264001, GSVIVG01017365001, GSVIVG01035605001, GSVIVG01032582001, GSVIVG01008058001, GSVIVG01035109001, GSVIVG01033667001, GSVIVG01018290001, GSVIVG01009710001, GSVIVG01035655001, GSVIVG01034895001, GSVIVG01037192001, GSVIVG01002913001, GSVIVG01029859001, GSVIVG01031972001, GSVIVG01024473001, GSVIVG01014208001, GSVIVG01004867001, GSVIVG01021389001, GSVIVG01008529001,
GSVIVG01023845001, GSVIVG01019568001, GSVIVG01010470001, GSVIVG01010616001, GSVIVG01023089001, GSVIVG01010101001, GSVIVG01008057001, GSVIVG01004920001, GSVIVG01003674001, GSVIVG01017730001, GSVIVG01023549001, GSVIVG01003601001, GSVIVG01030865001, GSVIVG01005720001, GSVIVG01038713001, GSVIVG01008591001, GSVIVG01031898001, GSVIVG01023804001, GSVIVG01027015001, GSVIVG01000386001, GSVIVG01024619001, GSVIVG01032706001, GSVIVG01023343001, GSVIVG01017959001, GSVIVG01038127001,
GSVIVG01037693001, GSVIVG01031366001, GSVIVG01013353001, GSVIVG01004715001, GSVIVG01033453001, GSVIVG01025586001, GSVIVG01001285001, GSVIVG01037765001, GSVIVG01007375001, GSVIVG01027440001, GSVIVG01024943001, GSVIVG01023991001, GSVIVG01011007001, GSVIVG01009070001, GSVIVG01033216001, GSVIVG01011615001, GSVIVG01026322001, GSVIVG01021566001, GSVIVG01036519001, GSVIVG01033664001, GSVIVG01025653001, GSVIVG01001292001, GSVIVG01016390001, GSVIVG01000170001, GSVIVG01000108001,
GSVIVG01031844001, GSVIVG01030509001, GSVIVG01012193001, GSVIVG01016766001, GSVIVG01025290001, GSVIVG01017701001, GSVIVG01011785001, GSVIVG01009135001, GSVIVG01028325001, GSVIVG01013051001, GSVIVG01014850001, GSVIVG01013058001, GSVIVG01016927001, GSVIVG01032670001, GSVIVG01016304001, GSVIVG01036964001, GSVIVG01027147001, GSVIVG01027151001, GSVIVG01038501001, GSVIVG01010498001, GSVIVG01006204001, GSVIVG01018810001, GSVIVG01004835001, GSVIVG01025800001, GSVIVG01005056001,
GSVIVG01013160001, GSVIVG01013920001, GSVIVG01009160001, GSVIVG01013013001, GSVIVG01029460001, GSVIVG01037669001, GSVIVG01032047001, GSVIVG01012655001, GSVIVG01022113001, GSVIVG01003973001, GSVIVG01024656001, GSVIVG01016752001, GSVIVG01007830001, GSVIVG01011455001, GSVIVG01009556001, GSVIVG01038627001, GSVIVG01027502001, GSVIVG01036797001, GSVIVG01029838001, GSVIVG01002389001, GSVIVG01030931001, GSVIVG01018875001, GSVIVG01016739001, GSVIVG01017691001, GSVIVG01009221001,
GSVIVG01030189001, GSVIVG01011052001, GSVIVG01035035001, GSVIVG01038670001, GSVIVG01034187001, GSVIVG01038086001, GSVIVG01001293001, GSVIVG01036910001, GSVIVG01021226001, GSVIVG01012219001, GSVIVG01028033001, GSVIVG01002895001, GSVIVG01021911001, GSVIVG01021393001, GSVIVG01032611001, GSVIVG01030543001, GSVIVG01028326001, GSVIVG01023259001, GSVIVG01019393001, GSVIVG01011652001, GSVIVG01031285001, GSVIVG01005722001, GSVIVG01019917001, GSVIVG01021298001, GSVIVG01026616001,
GSVIVG01001191001, GSVIVG01020853001, GSVIVG01025172001, GSVIVG01022199001, GSVIVG01031776001, GSVIVG01022520001, GSVIVG01037210001, GSVIVG01008082001, GSVIVG01001165001, GSVIVG01005877001, GSVIVG01001068001, GSVIVG01018743001, GSVIVG01024524001, GSVIVG01001279001, GSVIVG01031253001, GSVIVG01019739001, GSVIVG01024262001, GSVIVG01008789001, GSVIVG01023486001, GSVIVG01006444001, GSVIVG01018744001, GSVIVG01011962001, GSVIVG01036278001, GSVIVG01001147001, GSVIVG01023129001,
GSVIVG01013566001, GSVIVG01008311001, GSVIVG01016497001, GSVIVG01003188001, GSVIVG01038626001, GSVIVG01035021001, GSVIVG01012654001, GSVIVG01003753001, GSVIVG01018745001, GSVIVG01033504001, GSVIVG01027561001, GSVIVG01030032001, GSVIVG01037895001, GSVIVG01030526001, GSVIVG01023030001, GSVIVG01016131001, GSVIVG01017823001, GSVIVG01029215001, GSVIVG01029817001, GSVIVG01017339001, GSVIVG01038117001, GSVIVG01038634001, GSVIVG01024785001, GSVIVG01009747001, GSVIVG01027506001,
GSVIVG01013146001, GSVIVG01007670001, GSVIVG01013329001, GSVIVG01016621001, GSVIVG01037205001, GSVIVG01022366001, GSVIVG01029827001, GSVIVG01029543001, GSVIVG01027355001, GSVIVG01011904001, GSVIVG01008822001, GSVIVG01028315001, GSVIVG01018284001, GSVIVG01033715001, GSVIVG01035577001, GSVIVG01032598001, GSVIVG01018623001, GSVIVG01027904001, GSVIVG01026408001, GSVIVG01003208001, GSVIVG01026370001, GSVIVG01011306001, GSVIVG01035494001, GSVIVG01007632001, GSVIVG01019667001,
GSVIVG01016351001, GSVIVG01008533001, GSVIVG01022111001, GSVIVG01029978001, GSVIVG01024643001, GSVIVG01020556001, GSVIVG01038090001, GSVIVG01012641001, GSVIVG01031780001, GSVIVG01031001001, GSVIVG01016655001, GSVIVG01025772001, GSVIVG01030547001, GSVIVG01016475001, GSVIVG01024045001, GSVIVG01013935001, GSVIVG01024841001, GSVIVG01013339001, GSVIVG01011251001, GSVIVG01032867001, GSVIVG01003552001, GSVIVG01025392001, GSVIVG01012001001, GSVIVG01037836001, GSVIVG01035714001,
GSVIVG01009874001, GSVIVG01011757001, GSVIVG01013841001, GSVIVG01036594001, GSVIVG01035441001, GSVIVG01032812001, GSVIVG01029356001, GSVIVG01008336001, GSVIVG01026352001, GSVIVG01035568001, GSVIVG01038671001, GSVIVG01014553001, GSVIVG01025715001, GSVIVG01003984001, GSVIVG01028695001, GSVIVG01007841001, GSVIVG01034713001, GSVIVG01019430001, GSVIVG01030128001, GSVIVG01026580001, GSVIVG01002054001, GSVIVG01024773001, GSVIVG01002712001, GSVIVG01034140001, GSVIVG01031529001,
GSVIVG01003609001, GSVIVG01015082001, GSVIVG01016679001, GSVIVG01009575001, GSVIVG01031709001, GSVIVG01010613001, GSVIVG01015876001, GSVIVG01033357001, GSVIVG01014673001, GSVIVG01007544001, GSVIVG01024121001, GSVIVG01000460001, GSVIVG01011438001, GSVIVG01003939001, GSVIVG01010734001, GSVIVG01018343001, GSVIVG01027164001, GSVIVG01003749001, GSVIVG01008605001, GSVIVG01038080001, GSVIVG01035917001, GSVIVG01026248001, GSVIVG01033109001, GSVIVG01014320001, GSVIVG01034677001,
GSVIVG01001989001, GSVIVG01020614001, GSVIVG01023081001, GSVIVG01019453001, GSVIVG01006340001, GSVIVG01011160001, GSVIVG01020164001, GSVIVG01009709001, GSVIVG01030232001, GSVIVG01016493001, GSVIVG01027027001, GSVIVG01026579001, GSVIVG01004000001, GSVIVG01023204001, GSVIVG01023033001, GSVIVG01010122001, GSVIVG01003136001, GSVIVG01009558001, GSVIVG01030484001, GSVIVG01031699001, GSVIVG01037667001, GSVIVG01029219001, GSVIVG01023697001, GSVIVG01028957001, GSVIVG01030594001,
GSVIVG01004810001, GSVIVG01025573001, GSVIVG01035123001, GSVIVG01028907001, GSVIVG01035010001, GSVIVG01029798001, GSVIVG01031188001, GSVIVG01022075001, GSVIVG01016234001, GSVIVG01002341001, GSVIVG01036686001, GSVIVG01026977001, GSVIVG01012863001, GSVIVG01034903001, GSVIVG01030514001, GSVIVG01023528001, GSVIVG01009680001, GSVIVG01036077001, GSVIVG01023046001, GSVIVG01025446001, GSVIVG01008552001, GSVIVG01032860001, GSVIVG01028324001, GSVIVG01006653001, GSVIVG01011823001,
GSVIVG01012244001, GSVIVG01031138001, GSVIVG01035850001, GSVIVG01024745001, GSVIVG01006980001, GSVIVG01022217001, GSVIVG01033406001, GSVIVG01025424001, GSVIVG01035940001, GSVIVG01018664001, GSVIVG01000109001, GSVIVG01007934001, GSVIVG01024734001, GSVIVG01000483001, GSVIVG01029158001, GSVIVG01005081001, GSVIVG01027942001, GSVIVG01012827001, GSVIVG01033025001, GSVIVG01032595001, GSVIVG01038705001, GSVIVG01019726001, GSVIVG01037915001, GSVIVG01025034001, GSVIVG01004401001,
GSVIVG01021289001, GSVIVG01029438001, GSVIVG01001367001, GSVIVG01014551001, GSVIVG01003168001, GSVIVG01000735001, GSVIVG01019056001, GSVIVG01015596001, GSVIVG01025548001, GSVIVG01038373001, GSVIVG01005677001, GSVIVG01023690001, GSVIVG01018940001, GSVIVG01016742001, GSVIVG01012652001, GSVIVG01026525001, GSVIVG01004097001, GSVIVG01032402001, GSVIVG01037810001, GSVIVG01036583001, GSVIVG01025622001, GSVIVG01030443001, GSVIVG01033690001, GSVIVG01036703001, GSVIVG01012682001,
GSVIVG01000121001, GSVIVG01014386001, GSVIVG01033904001, GSVIVG01031963001, GSVIVG01016604001, GSVIVG01008284001, GSVIVG01032282001, GSVIVG01024160001, GSVIVG01025237001, GSVIVG01032625001, GSVIVG01018154001, GSVIVG01034755001, GSVIVG01027640001, GSVIVG01032057001, GSVIVG01010535001, GSVIVG01008253001, GSVIVG01003419001, GSVIVG01024658001, GSVIVG01027347001, GSVIVG01025303001, GSVIVG01024017001, GSVIVG01009313001, GSVIVG01036248001, GSVIVG01011168001, GSVIVG01027432001,
GSVIVG01010060001, GSVIVG01015301001, GSVIVG01025599001, GSVIVG01010359001, GSVIVG01000312001, GSVIVG01003814001

Regulon: GSVIVG01011902001 targets
